Exchange and demand reactions in Brackiella oedipodis DSM 13743
Subsystem of EMBL GEMs Brackiella oedipodis DSM 13743, a genome-scale metabolic model of Brackiella oedipodis DSM 13743. It holds 121 reactions.

Boundary reactions, extracellular space, both ways: D-Glucose; H2O; H+; 2-Phosphoglycolate; L-Leucine; 3-Oxoadipate; 4-Hydroxybenzoate; L-Alanine; Chloride; 4-Aminobutanoate; Acetoacetate; Acetaldehyde; Acetate; Choline; Phosphate; Ammonium; Adenine; Agmatine; 2-Oxoglutarate; L-Malate; L-Asparagine; D-Alanine; L-Glutamine; Glycine; L-Serine; L-Threonine; L-Arginine; Fe3+; L-Lysine; Ornithine; L-Aspartate; L-Phenylalanine; Arsenite; Arsenate; Potassium; L-Proline; Methanol; Butyrate (n-C4:0); Benzoate; Calcium; 1,5-Diaminopentane; Citrate; Magnesium; Mn2+; Co2+; Zinc; Succinate; Formate; Cold adapted KDO(2)-lipid (A); CO2; Coenzyme A; Core oligosaccharide lipid A; Cytosine; Cu2+; O2; L-Glutamate; Decanoate (n-C10:0); D-Serine; Phosphoethanolamine KDO(2)-lipid (A); Ethanol; H2; Fe2+; Enterochelin; Fe-enterobactin; D-Fructose; Fumarate; Sn-Glycero-3-phosphoethanolamine; D-Gluconate; D-Glucuronate; Glycine betaine; Glycerol; Guanine; Hydrogen sulfide; L-Histidine; 4-Hydroxyphenylacetate; Hypoxanthine; L-Isoleucine; Indole; KDO(2)-lipid IV(A); L-alanine-L-glutamate; KDO(2)-lipid (A); Maltohexaose; L-Methionine; L methionine R oxide; Molybdate; Nitrous oxide; NMN; Nicotinamide; Nitrite; N Ribosylnicotinamide C11H15N2O5; Nitrate; Nitric oxide; Oxaloacetate; Octanoate (n-C8:0); Orotate; (R)-Pantothenate; Propionate (n-C3:0); L-Prolinylglycine; Putrescine; Pyruvate; Sulfate; L-Tryptophan; L-Tyrosine; L-Valine; Shikimate; Sulfite; Sulfur; Trimethylamine; Trimethylamine N-oxide; Toluene; Trehalose; Thiosulfate; Uracil.
Boundary reactions, cytosol, leaves the system: 2-Octaprenyl-6-hydroxyphenol; 4-Hydroxy-benzyl alcohol; 5'-deoxyribose; Heme O; 4-hydroxy-5-methyl-3(2H)-furanone; Lipoate (protein bound); Molybdate; Siroheme.